Organism: Knoellia locipacati. Proteins placed by automatic annotation (unreviewed entries).

Member. Genes: KLO01_26820 (A0A512T320)
  1,2-di-(9Z-octadecenoyl)-sn-glycero-3-cytidine-5'-diphosphate + 1D-myo-inositol 3-phosphate = 1,2-di-(9Z-octadecenoyl)-sn-glycero-3-phospho-(1D-myo-inositol-3-phosphate) + CMP + H(+) [RHEA:61216]
  a CDP-1,2-diacyl-sn-glycerol + 1D-myo-inositol 3-phosphate = a 1,2-diacyl-sn-glycero-3-phospho-(1D-myo-inositol-3-phosphate) + CMP + H(+) [RHEA:60504]

Pathway: phosphatidylinositol phosphate biosynthesis (phospholipid metabolism) in Knoellia locipacati.
